S-adenosylmethioninamine biosynthesis in Hominimerdicola alba SY3

Class: Amine and polyamine biosynthesis. Proteins placed by automatic annotation (unreviewed entries).

Sub-pathway: S-adenosylmethioninamine from S-adenosyl-L-methionine
Step 1 of 1: adenosylmethionine decarboxylase (EC 4.1.1.50). Genes: speD (RASY3_07760, A0A011VYQ0)
  S-adenosyl-L-methionine + H(+) = S-adenosyl 3-(methylsulfanyl)propylamine + CO2 [RHEA:15981]
